# Phytohormone action > abscisic acid > perception and signalling > receptor activities > cytoplasm-localized receptor complex > receptor component PYL/RCAR

Organism: Eucalyptus grandis
Source: MapMan bin assignment (PLAZA 5.0)

Genes assigned to this bin (12):
LOC104421038 LOC104423035 LOC104423037 LOC104425951 LOC104437832 LOC104438018 LOC104442019 LOC104442168 LOC104442609 LOC104443371 LOC104443549 LOC104454424

Identifier: 11.1.2.1.1.1
Parent bin: Phytohormone action > abscisic acid > perception and signalling > receptor activities > cytoplasm-localized receptor complex
